EMBL GEMs Komagataeibacter hansenii ATCC 23769: Glycerophospholipid metabolism
Organism: Komagataeibacter hansenii ATCC 23769
113 reactions and 15 genes.
The model file names no subsystems; reactions are grouped by the subsystem or pathway that their identifiers have in BiGG, VMH, KEGG or MetaCyc, so a group may be only a fragment of its pathway.

reaction | equation | compartment | EC | gene rule | PMID
ACPPAT120: Acyl-(acyl carrier protein):phosphate acyltransferase (C12:0) | Dodecanoyl-ACP (n-C12:0ACP) + H+ + Phosphate -> Acyl carrier protein + Dodecanoly-phosphate (n-C12:0) | cytosol | - | WP_003620803.1 or (IFJ82_RS11495 and WP_003620803.1) | -
APG3PAT120: Acyl-phosphate:glycerol-3-phosphate acyltransferase (C12:0) | Dodecanoly-phosphate (n-C12:0) + Glycerol 3-phosphate -> 1-dodecanoyl-sn-glycerol 3-phosphate + H+ + Phosphate | cytosol | - | plsY | -
AGPAT120: 1-tetradecanoyl-sn-glycerol 3-phosphate O-acyltransferase (n-C12:0) | 1-dodecanoyl-sn-glycerol 3-phosphate + Dodecanoyl-ACP (n-C12:0ACP) -> Acyl carrier protein + 1,2-didodecanoyl-sn-glycerol 3-phosphate | cytosol | 2.3.1.51 | WP_003620933.1 or WP_003621896.1 | -
DASYN120: CDP-diacylglycerol synthetase (n-C12:0) | CTP + H+ + 1,2-didodecanoyl-sn-glycerol 3-phosphate -> CDP-1,2-didodecanoylglycerol + Diphosphate | cytosol | 2.7.7.41 | - | -
PGSA120: Phosphatidylglycerol synthase (n-C12:0) | CDP-1,2-didodecanoylglycerol + Glycerol 3-phosphate -> CMP + H+ + Phosphatidylglycerophosphate (didodecanoyl, n-C12:0) | cytosol | 2.7.8.5 | pgsA | -
PGPP120: Phosphatidylglycerol phosphate phosphatase (n-C14:0) | H2O + Phosphatidylglycerophosphate (didodecanoyl, n-C12:0) -> Phosphatidylglycerol (didodecanoyl, n-C12:0) + Phosphate | cytosol | 3.1.3.27 | IFJ82_RS07610 | -
ACPPAT140: Acyl-(acyl carrier protein):phosphate acyltransferase (C14:0) | H+ + Myristoyl-ACP (n-C14:0ACP) + Phosphate -> Acyl carrier protein + Tetradecanoyl-phosphate (n-C14:0) | cytosol | - | WP_003620803.1 or (IFJ82_RS11495 and WP_003620803.1) | -
APG3PAT140: Acyl-phosphate:glycerol-3-phosphate acyltransferase (C14:0) | Glycerol 3-phosphate + Tetradecanoyl-phosphate (n-C14:0) -> 1-tetradecanoyl-sn-glycerol 3-phosphate + H+ + Phosphate | cytosol | - | plsY | -
AGPAT140: 1-tetradecanoyl-sn-glycerol 3-phosphate O-acyltransferase (n-C14:0) | 1-tetradecanoyl-sn-glycerol 3-phosphate + Myristoyl-ACP (n-C14:0ACP) -> Acyl carrier protein + 1,2-ditetradecanoyl-sn-glycerol 3-phosphate | cytosol | 2.3.1.51 | WP_003620933.1 or WP_003621896.1 | -
DASYN140: CDP-diacylglycerol synthetase (n-C14:0) | CTP + H+ + 1,2-ditetradecanoyl-sn-glycerol 3-phosphate -> CDP-1,2-ditetradecanoylglycerol + Diphosphate | cytosol | 2.7.7.41 | - | -
PGSA140: Phosphatidylglycerol synthase (n-C14:0) | CDP-1,2-ditetradecanoylglycerol + Glycerol 3-phosphate -> CMP + H+ + Phosphatidylglycerophosphate (ditetradecanoyl, n-C14:0) | cytosol | - | pgsA | -
PGPP140: Phosphatidylglycerol phosphate phosphatase (n-C14:0) | H2O + Phosphatidylglycerophosphate (ditetradecanoyl, n-C14:0) -> Phosphatidylglycerol (ditetradecanoyl, n-C14:0) + Phosphate | cytosol | - | IFJ82_RS07610 | -
ACPPAT141: Acyl-(acyl carrier protein):phosphate acyltransferase (C14:1) | H+ + Phosphate + Cis-tetradec-7-enoyl-[acyl-carrier protein] (n-C14:1) -> Acyl carrier protein + Tetradecanoyl-phosphate (n-C14:1) | cytosol | - | WP_003620803.1 or (IFJ82_RS11495 and WP_003620803.1) | -
APG3PAT141: Acyl-phosphate:glycerol-3-phosphate acyltransferase (C14:1) | Glycerol 3-phosphate + Tetradecanoyl-phosphate (n-C14:1) -> 1-tetradec-7-enoyl-sn-glycerol 3-phosphate + H+ + Phosphate | cytosol | - | plsY | -
AGPAT141: 1-tetradec-7-enoyl-sn-glycerol 3-phosphate O-acyltransferase (n-C14:1) | 1-tetradec-7-enoyl-sn-glycerol 3-phosphate + Cis-tetradec-7-enoyl-[acyl-carrier protein] (n-C14:1) -> Acyl carrier protein + 1,2-ditetradec-7-enoyl-sn-glycerol 3-phosphate | cytosol | 2.3.1.51 | WP_003620933.1 | -
DASYN141: CDP-diacylglycerol synthetase (n-C14:1) | CTP + H+ + 1,2-ditetradec-7-enoyl-sn-glycerol 3-phosphate -> CDP-1,2-ditetradec-7-enoylglycerol + Diphosphate | cytosol | 2.7.7.41 | - | -
PGSA141: Phosphatidylglycerol synthase (n-C14:1) | CDP-1,2-ditetradec-7-enoylglycerol + Glycerol 3-phosphate -> CMP + H+ + Phosphatidylglycerophosphate (ditetradec-7-enoyl, n-C14:1) | cytosol | - | pgsA | -
PGPP141: Phosphatidylglycerol phosphate phosphatase (n-C14:1) | H2O + Phosphatidylglycerophosphate (ditetradec-7-enoyl, n-C14:1) -> Phosphatidylglycerol (ditetradec-7-enoyl, n-C14:1) + Phosphate | cytosol | - | IFJ82_RS07610 | -
ACPPAT160: Acyl-(acyl carrier protein):phosphate acyltransferase (C16:0) | H+ + Palmitoyl-ACP (n-C16:0ACP) + Phosphate -> Acyl carrier protein + Hexadecanoyl-phosphate (n-C16:0) | cytosol | - | WP_003620803.1 or (IFJ82_RS11495 and WP_003620803.1) | -
APG3PAT160: Acyl-phosphate:glycerol-3-phosphate acyltransferase (C16:0) | Glycerol 3-phosphate + Hexadecanoyl-phosphate (n-C16:0) -> 1-hexadecanoyl-sn-glycerol 3-phosphate + H+ + Phosphate | cytosol | - | plsY | -
AGPAT160: 1-hexadecanoyl-sn-glycerol 3-phosphate O-acyltransferase (n-C16:0) | 1-hexadecanoyl-sn-glycerol 3-phosphate + Palmitoyl-ACP (n-C16:0ACP) -> Acyl carrier protein + 1,2-dihexadecanoyl-sn-glycerol 3-phosphate | cytosol | 2.3.1.51 | WP_003620933.1 or WP_003621896.1 | -
DASYN160: CDP-diacylglycerol synthetase (n-C16:0) | CTP + H+ + 1,2-dihexadecanoyl-sn-glycerol 3-phosphate -> CDP-1,2-dihexadecanoylglycerol + Diphosphate | cytosol | 2.7.7.41 | - | -
CDPPT160 | CDP-1,2-dihexadecanoylglycerol + Myo-Inositol -> CMP + H+ + Phosphatidyl 1D myo inositol | cytosol | - | - | -
PGSA160: Phosphatidylglycerol synthase (n-C16:0) | CDP-1,2-dihexadecanoylglycerol + Glycerol 3-phosphate -> CMP + H+ + Phosphatidylglycerophosphate (dihexadecanoyl, n-C16:0) | cytosol | 2.7.8.5 | pgsA | -
PGPP160: Phosphatidylglycerol phosphate phosphatase (n-C16:0) | H2O + Phosphatidylglycerophosphate (dihexadecanoyl, n-C16:0) -> Phosphatidylglycerol (dihexadecanoyl, n-C16:0) + Phosphate | cytosol | 3.1.3.27 | IFJ82_RS07610 | -
PSSA160: Phosphatidylserine syntase (n-C16:0) | CDP-1,2-dihexadecanoylglycerol + L-Serine -> CMP + H+ + Phosphatidylserine (dihexadecanoyl, n-C16:0) | cytosol | 2.7.8.8 | WP_080545457.1 | -
PSD160: Phosphatidylserine decarboxylase (n-C16:0) | H+ + Phosphatidylserine (dihexadecanoyl, n-C16:0) -> CO2 + Phosphatidylethanolamine (dihexadecanoyl, n-C16:0) | cytosol | 4.1.1.65 | WP_003620947.1 | -
PAPA160: Phosphatidate phosphatase (n-C16:0) | H2O + 1,2-dihexadecanoyl-sn-glycerol 3-phosphate -> 1,2-Diacyl-sn-glycerol (dihexadecanoyl, n-C16:0) + Phosphate | cytosol | 3.1.3.4 | WP_040511002.1 | -
DAGK160: Diacylglycerol kinase (n-C16:0) | 1,2-Diacyl-sn-glycerol (dihexadecanoyl, n-C16:0) + ATP -> ADP + H+ + 1,2-dihexadecanoyl-sn-glycerol 3-phosphate | cytosol | 2.7.1.107 | IFJ82_RS01555 | -
ACPPAT161: Acyl-(acyl carrier protein):phosphate acyltransferase (C16:1) | H+ + Cis-hexadec-9-enoyl-[acyl-carrier protein] (n-C16:1) + Phosphate -> Acyl carrier protein + Hexadecanoyl-phosphate (n-C16:1) | cytosol | - | WP_003620803.1 or (IFJ82_RS11495 and WP_003620803.1) | -
APG3PAT161: Acyl-phosphate:glycerol-3-phosphate acyltransferase (C16:1) | Glycerol 3-phosphate + Hexadecanoyl-phosphate (n-C16:1) -> 1-hexadec-9-enoyl-sn-glycerol 3-phosphate + H+ + Phosphate | cytosol | - | plsY | -
AGPAT161: 1-hexadec-7-enoyl-sn-glycerol 3-phosphate O-acyltransferase (n-C16:1) | 1-hexadec-9-enoyl-sn-glycerol 3-phosphate + Cis-hexadec-9-enoyl-[acyl-carrier protein] (n-C16:1) -> Acyl carrier protein + 1,2-dihexadec-9-enoyl-sn-glycerol 3-phosphate | cytosol | 2.3.1.51 | WP_003620933.1 or WP_003621896.1 | -
DASYN161: CDP-diacylglycerol synthetase (n-C16:1) | CTP + H+ + 1,2-dihexadec-9-enoyl-sn-glycerol 3-phosphate -> CDP-1,2-dihexadec-9-enoylglycerol + Diphosphate | cytosol | 2.7.7.41 | - | -
PGSA161: Phosphatidylglycerol synthase (n-C16:1) | CDP-1,2-dihexadec-9-enoylglycerol + Glycerol 3-phosphate -> CMP + H+ + Phosphatidylglycerophosphate (dihexadec-9-enoyl, n-C16:1) | cytosol | 2.7.8.5 | pgsA | -
PGPP161: Phosphatidylglycerol phosphate phosphatase (n-C16:1) | H2O + Phosphatidylglycerophosphate (dihexadec-9-enoyl, n-C16:1) -> Phosphatidylglycerol (dihexadec-9-enoyl, n-C16:1) + Phosphate | cytosol | 3.1.3.27 | IFJ82_RS07610 | -
PSSA161: Phosphatidylserine syntase (n-C16:1) | CDP-1,2-dihexadec-9-enoylglycerol + L-Serine -> CMP + H+ + Phosphatidylserine (dihexadec-9-enoyl, n-C16:1) | cytosol | 2.7.8.8 | - | -
PSD161: Phosphatidylserine decarboxylase (n-C16:1) | H+ + Phosphatidylserine (dihexadec-9-enoyl, n-C16:1) -> CO2 + Phosphatidylethanolamine (dihexadec-9enoyl, n-C16:1) | cytosol | 4.1.1.65 | - | -
ACPPAT180: Acyl-(acyl carrier protein):phosphate acyltransferase (C18:0) | H+ + Octadecanoyl-ACP (n-C18:0ACP) + Phosphate -> Acyl carrier protein + Octadecanoyl-phosphate (n-C18:0) | cytosol | - | WP_003620803.1 or (IFJ82_RS11495 and WP_003620803.1) | -
APG3PAT180: Acyl-phosphate:glycerol-3-phosphate acyltransferase (C18:0) | Glycerol 3-phosphate + Octadecanoyl-phosphate (n-C18:0) -> 1-octadecanoyl-sn-glycerol 3-phosphate + H+ + Phosphate | cytosol | - | plsY | -
AGPAT180: 1-octadecanoyl-sn-glycerol 3-phosphate O-acyltransferase (n-C18:0) | 1-octadecanoyl-sn-glycerol 3-phosphate + Octadecanoyl-ACP (n-C18:0ACP) -> Acyl carrier protein + 1,2-dioctadecanoyl-sn-glycerol 3-phosphate | cytosol | 2.3.1.51 | WP_003620933.1 or WP_003621896.1 | -
DASYN180: CDP-diacylglycerol synthetase (n-C18:0) | CTP + H+ + 1,2-dioctadecanoyl-sn-glycerol 3-phosphate -> CDP-1,2-dioctadecanoylglycerol + Diphosphate | cytosol | 2.7.7.41 | - | -
PGSA180: Phosphatidylglycerol synthase (n-C18:0) | CDP-1,2-dioctadecanoylglycerol + Glycerol 3-phosphate -> CMP + H+ + Phosphatidylglycerophosphate (dioctadecanoyl, n-C18:0) | cytosol | 2.7.8.5 | pgsA | -
PGPP180: Phosphatidylglycerol phosphate phosphatase (n-C18:0) | H2O + Phosphatidylglycerophosphate (dioctadecanoyl, n-C18:0) -> Phosphatidylglycerol (dioctadecanoyl, n-C18:0) + Phosphate | cytosol | 3.1.3.27 | IFJ82_RS07610 | -
PSSA180: Phosphatidylserine syntase (n-C18:0) | CDP-1,2-dioctadecanoylglycerol + L-Serine -> CMP + H+ + Phosphatidylserine (dioctadecanoyl, n-C18:0) | cytosol | 2.7.8.8 | WP_080545457.1 | -
PSD180: Phosphatidylserine decarboxylase (n-C18:0) | H+ + Phosphatidylserine (dioctadecanoyl, n-C18:0) -> CO2 + Phosphatidylethanolamine (dioctadecanoyl, n-C18:0) | cytosol | 4.1.1.65 | WP_003620947.1 | -
ACPPAT181: Acyl-(acyl carrier protein):phosphate acyltransferase (C18:1) | H+ + Cis-octadec-11-enoyl-[acyl-carrier protein] (n-C18:1) + Phosphate -> Acyl carrier protein + Octadecanoyl-phosphate (n-C18:1) | cytosol | - | WP_003620803.1 or (IFJ82_RS11495 and WP_003620803.1) | -
APG3PAT181: Acyl-phosphate:glycerol-3-phosphate acyltransferase (C18:1) | Glycerol 3-phosphate + Octadecanoyl-phosphate (n-C18:1) -> 1-octadec-11-enoyl-sn-glycerol 3-phosphate + H+ + Phosphate | cytosol | - | plsY | -
AGPAT181: 1-octadec-7-enoyl-sn-glycerol 3-phosphate O-acyltransferase (n-C18:1) | 1-octadec-11-enoyl-sn-glycerol 3-phosphate + Cis-octadec-11-enoyl-[acyl-carrier protein] (n-C18:1) -> Acyl carrier protein + 1,2-dioctadec-11-enoyl-sn-glycerol 3-phosphate | cytosol | 2.3.1.51 | WP_003620933.1 or WP_003621896.1 | -
DASYN181: CDP-diacylglycerol synthetase (n-C18:1) | CTP + H+ + 1,2-dioctadec-11-enoyl-sn-glycerol 3-phosphate -> CDP-1,2-dioctadec-11-enoylglycerol + Diphosphate | cytosol | 2.7.7.41 | - | -
PGSA181: Phosphatidylglycerol synthase (n-C18:1) | CDP-1,2-dioctadec-11-enoylglycerol + Glycerol 3-phosphate -> CMP + H+ + Phosphatidylglycerophosphate (dioctadec-11-enoyl, n-C18:1) | cytosol | 2.7.8.5 | pgsA | -
PGPP181: Phosphatidylglycerol phosphate phosphatase (n-C18:1) | H2O + Phosphatidylglycerophosphate (dioctadec-11-enoyl, n-C18:1) -> Phosphatidylglycerol (dioctadec-11-enoyl, n-C18:1) + Phosphate | cytosol | 3.1.3.27 | IFJ82_RS07610 | -
PSSA181: Phosphatidylserine syntase (n-C18:1) | CDP-1,2-dioctadec-11-enoylglycerol + L-Serine -> CMP + H+ + Phosphatidylserine (dioctadec-11-enoyl, n-C18:1) | cytosol | 2.7.8.8 | - | -
PSD181: Phosphatidylserine decarboxylase (n-C18:1) | H+ + Phosphatidylserine (dioctadec-11-enoyl, n-C18:1) -> CO2 + Phosphatidylethanolamine (dioctadec-11-enoyl, n-C18:1) | cytosol | 4.1.1.65 | - | -
DAGK120: Diacylglycerol kinase (n-C12:0) | 1,2-Diacyl-sn-glycerol (didodecanoyl, n-C12:0) + ATP -> ADP + H+ + 1,2-didodecanoyl-sn-glycerol 3-phosphate | cytosol | - | IFJ82_RS01555 | -
DAGK140: Diacylglycerol kinase (n-C14:0) | 1,2-Diacyl-sn-glycerol (ditetradecanoyl, n-C14:0) + ATP -> ADP + H+ + 1,2-ditetradecanoyl-sn-glycerol 3-phosphate | cytosol | - | IFJ82_RS01555 | -
DAGK141: Diacylglycerol kinase (n-C14:1) | 1,2-Diacyl-sn-glycerol (ditetradec-7-enoyl, n-C14:1) + ATP -> ADP + H+ + 1,2-ditetradec-7-enoyl-sn-glycerol 3-phosphate | cytosol | - | IFJ82_RS01555 | -
DAGK161: Diacylglycerol kinase (n-C16:1) | 1,2-Diacyl-sn-glycerol (dihexadec-9-enoyl, n-C16:1) + ATP -> ADP + H+ + 1,2-dihexadec-9-enoyl-sn-glycerol 3-phosphate | cytosol | - | IFJ82_RS01555 | -
DAGK180: Diacylglycerol kinase (n-C18:0) | 1,2-Diacyl-sn-glycerol (dioctadecanoyl, n-C18:0) + ATP -> ADP + H+ + 1,2-dioctadecanoyl-sn-glycerol 3-phosphate | cytosol | - | IFJ82_RS01555 | -
DAGK181: Diacylglycerol kinase (n-C18:1) | 1,2-Diacyl-sn-glycerol (dioctadec-11-enoyl, n-C18:1) + ATP -> ADP + H+ + 1,2-dioctadec-11-enoyl-sn-glycerol 3-phosphate | cytosol | - | IFJ82_RS01555 | -
GPDDA1: Glycerophosphodiester phosphodiesterase (Glycerophosphocholine) | Sn-Glycero-3-phosphocholine + H2O -> Choline + Glycerol 3-phosphate + H+ | cytosol | 3.1.4.46 | WP_040512036.1 | -
G3PD1: Glycerol-3-phosphate dehydrogenase (NAD) | Glycerol 3-phosphate + NAD+ <-> Dihydroxyacetone phosphate + H+ + NADH | cytosol | 1.1.1.94 | WP_040511622.1 | -
LPLIPAL2A120: Lysophospholipase L2 (2-acylglycerophosphotidate, n-C12:0) | 2-dodecanoyl-sn-glycerol 3-phosphate + H2O -> Dodecanoate (n-C12:0) + Glycerol 3-phosphate + 2 H+ | cytosol | 3.1.1.5 | - | -
2AGPEAT120: 2-acyl-glycerophospho-ethanolamine acyltransferase (n-C12:0) | 2-Acyl-sn-glycero-3-phosphoethanolamine (n-C12:0) + ATP + Dodecanoate (n-C12:0) -> AMP + Phosphatidylethanolamine (didodecanoyl, n-C12:0) + Diphosphate | cytosol | - | - | -
LPLIPAL2A140: Lysophospholipase L2 (2-acylglycerophosphotidate, n-C14:0) | 2-tetradecanoyl-sn-glycerol 3-phosphate + H2O -> Glycerol 3-phosphate + 2 H+ + Tetradecanoate (n-C14:0) | cytosol | 3.1.1.5 | - | -
2AGPEAT140: 2-acyl-glycerophospho-ethanolamine acyltransferase (n-C14:0) | 2-Acyl-sn-glycero-3-phosphoethanolamine (n-C14:0) + ATP + Tetradecanoate (n-C14:0) -> AMP + Phosphatidylethanolamine (ditetradecanoyl, n-C14:0) + Diphosphate | cytosol | - | - | -
LPLIPAL2A161: Lysophospholipase L2 (2-acylglycerophosphotidate, n-C16:1) | 2-hexadec-9-enoyl-sn-glycerol 3-phosphate + H2O -> Glycerol 3-phosphate + 2 H+ + Hexadecenoate (n-C16:1) | cytosol | - | - | -
LPLIPAL2E160: Lysophospholipase L2 (2-acylglycerophosphoethanolamine, n-C16:0) | 2-Acyl-sn-glycero-3-phosphoethanolamine (n-C16:0) + H2O -> Sn-Glycero-3-phosphoethanolamine + H+ + Hexadecanoate (n-C16:0) | cytosol | 3.1.1.5 | - | -
GPDDA2: Glycerophosphodiester phosphodiesterase (Glycerophosphoethanolamine) | Sn-Glycero-3-phosphoethanolamine + H2O -> Ethanolamine + Glycerol 3-phosphate + H+ | cytosol | 3.1.4.46 | WP_040512036.1 | -
LPLIPAL2G141: Lysophospholipase L2 (2-acylglycerophosphoglycerol, n-C14:1) | 2-Acyl-sn-glycero-3-phosphoglycerol (n-C14:1) + H2O -> Glycerophosphoglycerol + H+ + Tetradecenoate (n-C14:1) | cytosol | - | - | -
GPDDA4: Glycerophosphodiester phosphodiesterase (Glycerophosphoglycerol) | Glycerophosphoglycerol + H2O -> Glycerol + Glycerol 3-phosphate + H+ | cytosol | 3.1.4.46 | WP_040512036.1 | -
2AGPEAT141: 2-acyl-glycerophospho-ethanolamine acyltransferase (n-C14:1) | 2-Acyl-sn-glycero-3-phosphoethanolamine (n-C14:1) + ATP + Tetradecenoate (n-C14:1) -> AMP + Phosphatidylethanolamine (ditetradec-7-enoyl, n-C14:1) + Diphosphate | cytosol | - | - | -
PGPP120pp: Phosphatidylglycerol phosphate phosphatase (periplasm, n-C14:0) | H2O + Phosphatidylglycerophosphate (didodecanoyl, n-C12:0) -> Phosphatidylglycerol (didodecanoyl, n-C12:0) + Phosphate | periplasm | 3.1.3.27 | IFJ82_RS07610 | -
CLPNS120pp: Cardiolipin synthase (periplasmic, n-C12:0) | 2 Phosphatidylglycerol (didodecanoyl, n-C12:0) <-> Cardiolipin (tetradodecanoyl, n-C12:0) + Glycerol | periplasm | - | WP_040510773.1 or WP_040511974.1 | -
CLPNH120pp: Cardiolipin hydrolase (periplasm, n-C12:0) | Cardiolipin (tetradodecanoyl, n-C12:0) + H2O -> H+ + 1,2-didodecanoyl-sn-glycerol 3-phosphate + Phosphatidylglycerol (didodecanoyl, n-C12:0) | periplasm | - | - | -
PAPA120pp: Phosphatidate phosphatase (periplasmic, n-C12:0) | H2O + 1,2-didodecanoyl-sn-glycerol 3-phosphate -> 1,2-Diacyl-sn-glycerol (didodecanoyl, n-C12:0) + Phosphate | periplasm | - | - | -
PLIPA1A120pp: Phospholipase A1 (phosphatidate, n-C12:0) (periplasm) | H2O + 1,2-didodecanoyl-sn-glycerol 3-phosphate -> 2-dodecanoyl-sn-glycerol 3-phosphate + Dodecanoate (n-C12:0) | periplasm | 3.1.1.32 | - | -
CLPNS140pp: Cardiolipin synthase (periplasmic, n-C14:0) | 2 Phosphatidylglycerol (ditetradecanoyl, n-C14:0) <-> Cardiolipin (tetratetradecanoyl, n-C14:0) + Glycerol | periplasm | - | WP_040510773.1 or WP_040511974.1 | -
CLPNH140pp: Cardiolipin hydrolase (periplasm, n-C14:0) | Cardiolipin (tetratetradecanoyl, n-C14:0) + H2O -> H+ + 1,2-ditetradecanoyl-sn-glycerol 3-phosphate + Phosphatidylglycerol (ditetradecanoyl, n-C14:0) | periplasm | - | - | -
PAPA140pp: Phosphatidate phosphatase (periplasmic, n-C14:0) | H2O + 1,2-ditetradecanoyl-sn-glycerol 3-phosphate -> 1,2-Diacyl-sn-glycerol (ditetradecanoyl, n-C14:0) + Phosphate | periplasm | - | - | -
PLIPA1A140pp: Phospholipase A1 (phosphatidate, n-C14:0) (periplasm) | H2O + 1,2-ditetradecanoyl-sn-glycerol 3-phosphate -> 2-tetradecanoyl-sn-glycerol 3-phosphate + Tetradecanoate (n-C14:0) | periplasm | 3.1.1.32 | - | -
CLPNS141pp: Cardiolipin synthase (periplasmic, n-C14:1) | 2 Phosphatidylglycerol (ditetradec-7-enoyl, n-C14:1) <-> Cardiolipin (tetratetradec-7-enoyl, n-C14:1) + Glycerol | periplasm | - | WP_040510773.1 or WP_040511974.1 | -
CLPNH141pp: Cardiolipin hydrolase (periplasm, n-C14:1) | Cardiolipin (tetratetradec-7-enoyl, n-C14:1) + H2O -> H+ + 1,2-ditetradec-7-enoyl-sn-glycerol 3-phosphate + Phosphatidylglycerol (ditetradec-7-enoyl, n-C14:1) | periplasm | - | - | -
PAPA141pp: Phosphatidate phosphatase (periplasmic, n-C14:1) | H2O + 1,2-ditetradec-7-enoyl-sn-glycerol 3-phosphate -> 1,2-Diacyl-sn-glycerol (ditetradec-7-enoyl, n-C14:1) + Phosphate | periplasm | - | - | -
PLIPA1G141pp: Phospholipase A1 (phosphatidylglycerol, n-C14:1) (periplasm) | H2O + Phosphatidylglycerol (ditetradec-7-enoyl, n-C14:1) -> 2-Acyl-sn-glycero-3-phosphoglycerol (n-C14:1) + H+ + Tetradecenoate (n-C14:1) | periplasm | - | - | -
CLPNS160pp: Cardiolipin synthase (periplasmic, n-C16:0) | 2 Phosphatidylglycerol (dihexadecanoyl, n-C16:0) <-> Cardiolipin (tetrahexadecanoyl, n-C16:0) + Glycerol | periplasm | - | WP_040510773.1 or WP_040511974.1 | -
CLPNH160pp: Cardiolipin hydrolase (periplasm, n-C16:0) | Cardiolipin (tetrahexadecanoyl, n-C16:0) + H2O -> H+ + 1,2-dihexadecanoyl-sn-glycerol 3-phosphate + Phosphatidylglycerol (dihexadecanoyl, n-C16:0) | periplasm | - | - | -
PAPA160pp: Phosphatidate phosphatase (periplasmic, n-C16:0) | H2O + 1,2-dihexadecanoyl-sn-glycerol 3-phosphate -> 1,2-Diacyl-sn-glycerol (dihexadecanoyl, n-C16:0) + Phosphate | periplasm | 3.1.3.4 | - | -
CLPNS161pp: Cardiolipin synthase (periplasmic, n-C16:1) | 2 Phosphatidylglycerol (dihexadec-9-enoyl, n-C16:1) <-> Cardiolipin (tetrahexadec-9-enoyl, n-C16:1) + Glycerol | periplasm | - | WP_040510773.1 or WP_040511974.1 | -
CLPNH161pp: Cardiolipin hydrolase (periplasm, n-C16:1) | Cardiolipin (tetrahexadec-9-enoyl, n-C16:1) + H2O -> H+ + 1,2-dihexadec-9-enoyl-sn-glycerol 3-phosphate + Phosphatidylglycerol (dihexadec-9-enoyl, n-C16:1) | periplasm | - | - | -
PAPA161pp: Phosphatidate phosphatase (periplasmic, n-C16:1) | H2O + 1,2-dihexadec-9-enoyl-sn-glycerol 3-phosphate -> 1,2-Diacyl-sn-glycerol (dihexadec-9-enoyl, n-C16:1) + Phosphate | periplasm | - | - | -
PLIPA1A161pp: Phospholipase A1 (phosphatidate, n-C16:1) (periplasm) | H2O + 1,2-dihexadec-9-enoyl-sn-glycerol 3-phosphate -> 2-hexadec-9-enoyl-sn-glycerol 3-phosphate + Hexadecenoate (n-C16:1) | periplasm | - | - | -
CLPNS180pp: Cardiolipin synthase (periplasmic, n-C18:0) | 2 Phosphatidylglycerol (dioctadecanoyl, n-C18:0) <-> Cardiolipin (tetraoctadecanoyl, n-C18:0) + Glycerol | periplasm | - | WP_040510773.1 or WP_040511974.1 | -
CLPNH180pp: Cardiolipin hydrolase (periplasm, n-C18:0) | Cardiolipin (tetraoctadecanoyl, n-C18:0) + H2O -> H+ + 1,2-dioctadecanoyl-sn-glycerol 3-phosphate + Phosphatidylglycerol (dioctadecanoyl, n-C18:0) | periplasm | - | - | -
PAPA180pp: Phosphatidate phosphatase (periplasmic, n-C18:0) | H2O + 1,2-dioctadecanoyl-sn-glycerol 3-phosphate -> 1,2-Diacyl-sn-glycerol (dioctadecanoyl, n-C18:0) + Phosphate | periplasm | - | - | -
CLPNS181pp: Cardiolipin synthase (periplasmic, n-C18:1) | 2 Phosphatidylglycerol (dioctadec-11-enoyl, n-C18:1) <-> Cardiolipin (tetraoctadec-11-enoyl, n-C18:1) + Glycerol | periplasm | - | WP_040510773.1 or WP_040511974.1 | -
CLPNH181pp: Cardiolipin hydrolase (periplasm, n-C18:1) | Cardiolipin (tetraoctadec-11-enoyl, n-C18:1) + H2O -> H+ + 1,2-dioctadec-11-enoyl-sn-glycerol 3-phosphate + Phosphatidylglycerol (dioctadec-11-enoyl, n-C18:1) | periplasm | - | - | -
PAPA181pp: Phosphatidate phosphatase (periplasmic, n-C18:1) | H2O + 1,2-dioctadec-11-enoyl-sn-glycerol 3-phosphate -> 1,2-Diacyl-sn-glycerol (dioctadec-11-enoyl, n-C18:1) + Phosphate | periplasm | - | - | -
PLIPA2G181pp: Phospholipase A2 (phosphatidylglycerol, n-C18:1) (periplasm) | H2O + Phosphatidylglycerol (dioctadec-11-enoyl, n-C18:1) -> 1-Acyl-sn-glycero-3-phosphoglycerol (n-C18:1) + H+ + Octadecenoate (n-C18:1) | periplasm | - | - | -
LPLIPAL1G181pp: Lysophospholipase L1 (2-acylglycerophosphoglycerol, n-C18:1) (periplasm) | 1-Acyl-sn-glycero-3-phosphoglycerol (n-C18:1) + H2O -> Glycerophosphoglycerol + H+ + Octadecenoate (n-C18:1) | periplasm | - | - | -
GPDDA4pp: Glycerophosphodiester phosphodiesterase (Glycerophosphoglycerol) | Glycerophosphoglycerol + H2O -> Glycerol + Glycerol 3-phosphate + H+ | periplasm | 3.1.4.46 | WP_040512036.1 | -
PGPP140pp: Phosphatidylglycerol phosphate phosphatase (periplasm, n-C14:0) | H2O + Phosphatidylglycerophosphate (ditetradecanoyl, n-C14:0) -> Phosphatidylglycerol (ditetradecanoyl, n-C14:0) + Phosphate | periplasm | - | IFJ82_RS07610 | -
PGPP141pp: Phosphatidylglycerol phosphate phosphatase (periplasm, n-C14:1) | H2O + Phosphatidylglycerophosphate (ditetradec-7-enoyl, n-C14:1) -> Phosphatidylglycerol (ditetradec-7-enoyl, n-C14:1) + Phosphate | periplasm | - | IFJ82_RS07610 | -
PGPP160pp: Phosphatidylglycerol phosphate phosphatase (periplasm, n-C16:0) | H2O + Phosphatidylglycerophosphate (dihexadecanoyl, n-C16:0) -> Phosphatidylglycerol (dihexadecanoyl, n-C16:0) + Phosphate | periplasm | 3.1.3.27 | IFJ82_RS07610 | -
PGPP161pp: Phosphatidylglycerol phosphate phosphatase (periplasm, n-C16:1) | H2O + Phosphatidylglycerophosphate (dihexadec-9-enoyl, n-C16:1) -> Phosphatidylglycerol (dihexadec-9-enoyl, n-C16:1) + Phosphate | periplasm | 3.1.3.27 | IFJ82_RS07610 | -
PGPP180pp: Phosphatidylglycerol phosphate phosphatase (periplasm, n-C18:0) | H2O + Phosphatidylglycerophosphate (dioctadecanoyl, n-C18:0) -> Phosphatidylglycerol (dioctadecanoyl, n-C18:0) + Phosphate | periplasm | 3.1.3.27 | IFJ82_RS07610 | -
PGPP181pp: Phosphatidylglycerol phosphate phosphatase (periplasm, n-C18:1) | H2O + Phosphatidylglycerophosphate (dioctadec-11-enoyl, n-C18:1) -> Phosphatidylglycerol (dioctadec-11-enoyl, n-C18:1) + Phosphate | periplasm | 3.1.3.27 | IFJ82_RS07610 | -
PLIPA1E120pp: Phospholipase A1 (phosphatidylethanolamine, n-C12:0) (periplasm) | H2O + Phosphatidylethanolamine (didodecanoyl, n-C12:0) -> 2-Acyl-sn-glycero-3-phosphoethanolamine (n-C12:0) + Dodecanoate (n-C12:0) + H+ | periplasm | - | - | -
PLIPA1E140pp: Phospholipase A1 (phosphatidylethanolamine, n-C14:0) (periplasm) | H2O + Phosphatidylethanolamine (ditetradecanoyl, n-C14:0) -> 2-Acyl-sn-glycero-3-phosphoethanolamine (n-C14:0) + H+ + Tetradecanoate (n-C14:0) | periplasm | - | - | -
PLIPA1E141pp: Phospholipase A1 (phosphatidylethanolamine, n-C14:1) (periplasm) | H2O + Phosphatidylethanolamine (ditetradec-7-enoyl, n-C14:1) -> 2-Acyl-sn-glycero-3-phosphoethanolamine (n-C14:1) + H+ + Tetradecenoate (n-C14:1) | periplasm | - | - | -
PLIPA1E160pp: Phospholipase A1 (phosphatidylethanolamine, n-C16:0) (periplasm) | H2O + Phosphatidylethanolamine (dihexadecanoyl, n-C16:0) -> 2-Acyl-sn-glycero-3-phosphoethanolamine (n-C16:0) + H+ + Hexadecanoate (n-C16:0) | periplasm | 3.1.1.32 | - | -
PLIPA2E180pp: Phospholipase A2 (phosphatidylethanolamine, n-C18:0) (periplasm) | H2O + Phosphatidylethanolamine (dioctadecanoyl, n-C18:0) -> 1-Acyl-sn-glycero-3-phosphoethanolamine (n-C18:0) + H+ + Octadecanoate (n-C18:0) | periplasm | - | - | -
LPLIPAL1E180pp: Lysophospholipase L1 (2-acylglycerophosphoethanolamine, n-C18:0) (periplasm) | 1-Acyl-sn-glycero-3-phosphoethanolamine (n-C18:0) + H2O -> Sn-Glycero-3-phosphoethanolamine + H+ + Octadecanoate (n-C18:0) | periplasm | - | - | -
GPDDA2pp: Glycerophosphodiester phosphodiesterase (Glycerophosphoethanolamine) | Sn-Glycero-3-phosphoethanolamine + H2O -> Ethanolamine + Glycerol 3-phosphate + H+ | periplasm | 3.1.4.46 | WP_040512036.1 | -